# Vesicle trafficking > post-Golgi trafficking > vesicle tethering > RAB5-RAB7-dependent pathway

Organism: Glycine max
Source: MapMan bin assignment (PLAZA 5.0)

Vesicle trafficking > post-Golgi trafficking > vesicle tethering > RAB5-RAB7-dependent pathway > small GTPase (RAB5) (6):
LOC100305769, LOC100500544, LOC100782628, LOC100788883, LOC100791620, LOC100810011

Vesicle trafficking > post-Golgi trafficking > vesicle tethering > RAB5-RAB7-dependent pathway > RAB5 nucleotide exchange factor (VPS9) (3):
- LOC100791462 (vacuolar protein sorting-associated protein 9A)
- LOC100792686 (vacuolar protein sorting-associated protein 9A)
- LOC100810958 (vacuolar protein sorting-associated protein 9A)

Vesicle trafficking > post-Golgi trafficking > vesicle tethering > RAB5-RAB7-dependent pathway > RAB5 canonical effector (EREX) (3):
- LOC100789039 (PX domain-containing protein EREL1)
- LOC100792151 (PX domain-containing protein EREL1)
- LOC100805089 (PX domain-containing protein EREX)

Vesicle trafficking > post-Golgi trafficking > vesicle tethering > RAB5-RAB7-dependent pathway > RAB5 plant-specific effector (PUF2) (2):
- LOC100800693 (golgin subfamily A member 4)
- LOC100781547 (golgin subfamily A member 4)

Vesicle trafficking > post-Golgi trafficking > vesicle tethering > RAB5-RAB7-dependent pathway > MON1-CCZ1 RAB7 nucleotide exchange factor complex (5):
- LOC100814534 (vacuolar fusion protein MON1 homolog)
- LOC100792001 (vacuolar fusion protein CCZ1 homolog B)
- LOC102660957 (vacuolar fusion protein MON1 homolog)
- LOC100815283 (vacuolar fusion protein CCZ1 homolog B)
- LOC100816794 (vacuolar fusion protein MON1 homolog)

Identifier: 22.3.4.5
Parent bin: Vesicle trafficking > post-Golgi trafficking > vesicle tethering
Child terms with annotated genes: Vesicle trafficking > post-Golgi trafficking > vesicle tethering > RAB5-RAB7-dependent pathway > small GTPase (RAB5) (6); Vesicle trafficking > post-Golgi trafficking > vesicle tethering > RAB5-RAB7-dependent pathway > RAB5 nucleotide exchange factor (VPS9) (3); Vesicle trafficking > post-Golgi trafficking > vesicle tethering > RAB5-RAB7-dependent pathway > RAB5 canonical effector (EREX) (3); Vesicle trafficking > post-Golgi trafficking > vesicle tethering > RAB5-RAB7-dependent pathway > RAB5 plant-specific effector (PUF2) (2); Vesicle trafficking > post-Golgi trafficking > vesicle tethering > RAB5-RAB7-dependent pathway > MON1-CCZ1 RAB7 nucleotide exchange factor complex (5)
